Organism: Canis lupus familiaris

Receptors in cell-cell communication lists:
ACVR1: listed by ConnectomeDB2025; inferred from the human pair; PMID 21102460
TGFBR2: listed by ConnectomeDB2025; inferred from the human pair; PMID 11157754
TGFBR3: listed by ConnectomeDB2025; inferred from the human pair; PMID 19842711

Ligand: TGFB2